Clusters of the STRING functional association network
Organism: Callithrix jacchus
Each line gives the genes, then the name.

OTUD7B, USP45, USP54, SLC7A14, USP53, USP48, TOPORS, USP37, USP11, ZRANB1, RP9, KLHL7 -> Mixed, incl. Protein deubiquitination involved in ubiquitin-dependent protein catabolic process, and DUSP-like superfamily
USP45, USP54, USP48, TOPORS, USP37, ZRANB1, KLHL7 -> Mixed, incl. Protein K33-linked deubiquitination, and Ubiquitin carboxyl-terminal hydrolase 37, pleckstrin homology-like domain
HECW2, TULP4, UBE3C, PCNP, KLHL2 -> Mixed, incl. E3 ubiquitin-protein ligase HECW, C2 domain, and Tub family
FAU, RPS14, ENSCJAP00000052753, LOC128932552, ENSCJAP00000066526 -> Mixed, incl. Ribosomal_S15, and Ribosomal protein S30
ATAD2, PCNX3, USPL1, USP33, TTC28, MPHOSPH9, DUSP22, STK40 -> Mixed, incl. Leading edge of lamellipodium, and ATPase family AAA domain-containing protein ATAD2-like
CCDC22, COMMD2, FEM1B, VPS26C, PPP1R27, ASB11, ANKDD1A, ASB17, COMMD1, ASB2, VPS35L, PPP1R16B, ASB16, COMMD9, F7G943_CALJA, F7AQG2_CALJA, ANKRD61, COMMD7, ASB7, NEURL2, ANKRD53, ANKRD34B, ASB6, CCDC93, F7IAI5_CALJA, H9KY61_CALJA, ENSCJAP00000053782, COMMD6, COMMD5, COMMD10, ENSCJAP00000061369, IFRD1, ENSCJAP00000068077, ENSCJAP00000068196, ANKRD7, ASB5, ENSCJAP00000069187, ENSCJAP00000069531, ENSCJAP00000069751, ENSCJAP00000070798, CDKN2D, LOC100406606, ANKRD16, LOC108592810, ASB13, COMMD8, ANKRD1, LOC100391515, ENSCJAP00000076330, FEM1C, ANKRD26, ANKRD30A, ANKRA2, ENSCJAP00000078910, ENSCJAP00000079093 -> COMM domain, and ANK repeat
CCDC22, COMMD2, FEM1B, VPS26C, ASB17, COMMD1, ASB2, VPS35L, COMMD9, F7G943_CALJA, COMMD7, ASB7, NEURL2, ASB6, CCDC93, ENSCJAP00000053782, COMMD6, COMMD5, COMMD10, ENSCJAP00000061369, IFRD1, ENSCJAP00000068196, ASB5, ENSCJAP00000069531, ENSCJAP00000069751, LOC100406606, ASB13, COMMD8, FEM1C, ENSCJAP00000078910 -> Mixed, incl. COMM domain, and SOCS box-like domain superfamily
CCDC22, COMMD2, VPS26C, COMMD1, VPS35L, COMMD9, F7G943_CALJA, COMMD7, CCDC93, ENSCJAP00000053782, COMMD6, COMMD5, COMMD10, ENSCJAP00000061369, IFRD1, ENSCJAP00000068196, ENSCJAP00000069531, ENSCJAP00000069751, LOC100406606, COMMD8, ENSCJAP00000078910 -> Mixed, incl. COMM domain, and Interferon-related protein conserved region
CCDC22, COMMD2, VPS26C, COMMD1, VPS35L, COMMD9, COMMD7, CCDC93, ENSCJAP00000053782, COMMD6, COMMD5, COMMD10, ENSCJAP00000068196, ENSCJAP00000069531, COMMD8, ENSCJAP00000078910 -> COMM domain, and COMMD1 N-terminal domain
CCDC22, COMMD2, VPS26C, COMMD1, COMMD9, COMMD7, CCDC93, COMMD6, COMMD5, COMMD10, COMMD8 -> COMM domain, and Vacuolar protein sorting protein 26 related
CCDC22, COMMD1, COMMD9, CCDC93, COMMD6 -> COMM domain, and Cytoplasmic sequestering of NF-kappaB
COMMD2, COMMD7, COMMD5, COMMD10, COMMD8 -> COMM domain
ASB7, NEURL2, ASB6, ASB5, ASB13 -> Neuralized, and SOCS box-like domain superfamily
PPP1R27, ASB11, PPP1R16B, ASB16, F7AQG2_CALJA, ANKRD61, ANKRD53, F7IAI5_CALJA, H9KY61_CALJA, ENSCJAP00000068077, ANKRD7, ENSCJAP00000070798, CDKN2D, ANKRD16, LOC108592810, ANKRD1, LOC100391515, ENSCJAP00000076330, ANKRD26, ANKRD30A, ANKRA2, ENSCJAP00000079093 -> Negative regulation of multicellular organism growth, and ANK repeat
PPP1R27, ASB11, ASB16, ANKRD61, ANKRD53, ENSCJAP00000070798, CDKN2D, ANKRD16, ANKRD1, LOC100391515, ENSCJAP00000076330, ANKRA2, ENSCJAP00000079093 -> Mostly uncharacterized, incl. Domain of unknown function DUF3496, and Cyclin D2-CDK4 complex
PPP1R27, ASB11, ASB16, CDKN2D, LOC100391515 -> Mixed, incl. Domain of unknown function DUF3496, and Cyclin D2-CDK4 complex
PPP1R16B, H9KY61_CALJA, ENSCJAP00000068077, LOC108592810, ANKRD26 -> Mixed, incl. Domain of unknown function DUF3496, and Myosin phosphatase regulator activity
ARHGAP20, MAP3K9, TBL2, NEMP1, KCTD7, ASB1 -> Mixed, incl. NEMP family, and MLK1-3, SH3 domain
NPLOC4, SPATA5L1, ERLIN2, RNF170, SPATA5, VCPIP1, SEL1L2, UBE4B, LRP2BP, FAM8A1, OS9, UBXN6, UBXN2A, UBXN2B, VCP, DERL3, UBXN4, AMFR, ERLIN1, AUP1, UBXN7, ASPSCR1, YOD1, UBXN1, JKAMP, TMUB1, HM13, RNF138, NSFL1C, FAF1, LOC100405623, UBXN10, UBAC2, F7FIF7_CALJA, ERLEC1, FAF2, DERL2, SYVN1, UBXN8, DERL1, UFD1, GPAT4, LNP1, LOC100411196, ENSCJAP00000069430, UBE2G2, RNF139, SEL1L3, ENSCJAP00000073044, ENSCJAP00000073606, RNF185, SEL1L, PLAA, INSIG1 -> ERAD pathway, and Domain present in ubiquitin-regulatory proteins
NPLOC4, SPATA5L1, ERLIN2, SPATA5, VCPIP1, SEL1L2, UBE4B, LRP2BP, OS9, UBXN6, UBXN2A, UBXN2B, VCP, DERL3, UBXN4, AMFR, ERLIN1, UBXN7, ASPSCR1, YOD1, UBXN1, TMUB1, HM13, NSFL1C, FAF1, LOC100405623, UBXN10, UBAC2, F7FIF7_CALJA, ERLEC1, FAF2, DERL2, SYVN1, UBXN8, DERL1, UFD1, LNP1, LOC100411196, ENSCJAP00000069430, RNF139, SEL1L3, ENSCJAP00000073044, ENSCJAP00000073606, RNF185, SEL1L, PLAA, INSIG1 -> ERAD pathway, and Domain present in ubiquitin-regulatory proteins
F7IQZ6_CALJA, H9KXQ3_CALJA, F7DX01_CALJA, RPS26, RPL9-2, RPL3, ENSCJAP00000064279, ENSCJAP00000067767, RPL38, ENSCJAP00000075020 -> Mixed, incl. Ribosomal protein L6, and Ribosomal protein L36e
ERLIN2, SEL1L2, OS9, DERL3, AMFR, ERLIN1, TMUB1, LOC100405623, UBAC2, F7FIF7_CALJA, ERLEC1, FAF2, DERL2, SYVN1, DERL1, LNP1, LOC100411196, ENSCJAP00000069430, SEL1L3, ENSCJAP00000073044, RNF185, SEL1L, INSIG1 -> Mixed, incl. Negative regulation of protein exit from endoplasmic reticulum, and Sel1-like repeat
SEL1L2, OS9, DERL3, LOC100405623, UBAC2, F7FIF7_CALJA, ERLEC1, FAF2, DERL2, SYVN1, DERL1, LNP1, ENSCJAP00000069430, SEL1L3, ENSCJAP00000073044, SEL1L -> Negative regulation of retrograde protein transport, ER to cytosol, and Sel1-like repeat
SEL1L2, OS9, DERL3, ERLEC1, DERL2, SYVN1, DERL1, ENSCJAP00000069430, SEL1L3, ENSCJAP00000073044, SEL1L -> Negative regulation of retrograde protein transport, ER to cytosol, and Derlin-1 retrotranslocation complex
OS9, DERL2, SYVN1, DERL1, SEL1L -> ER ubiquitin ligase complex, and Derlin
H9KXQ3_CALJA, F7DX01_CALJA, ENSCJAP00000067767, RPL38, ENSCJAP00000075020 -> Mixed, incl. Ribosomal protein L35A, and Ribosomal protein L38e
ERLIN2, ERLIN1, TMUB1, LOC100411196, RNF185 -> E3 ubiquitin-protein ligase RNF5/RNF185-like, and Negative regulation of cholesterol metabolic process
NPLOC4, SPATA5L1, SPATA5, VCPIP1, UBE4B, UBXN6, UBXN2A, UBXN2B, VCP, UBXN4, UBXN7, ASPSCR1, YOD1, UBXN1, NSFL1C, FAF1, UBXN10, UBXN8, UFD1, PLAA -> Domain present in ubiquitin-regulatory proteins, and UFD1-NPL4 complex
NPLOC4, SPATA5L1, UBXN6, UBXN2A, UBXN2B, VCP, UBXN4, UBXN7, ASPSCR1, UBXN1, NSFL1C, FAF1, UBXN10, UBXN8, UFD1 -> Domain present in ubiquitin-regulatory proteins, and UFD1-NPL4 complex
NPLOC4, SPATA5L1, UBXN2B, VCP, UBXN7, ASPSCR1, FAF1, UFD1 -> VCP-NPL4-UFD1 AAA ATPase complex, and Negative regulation of protein localization to centrosome
UBXN6, UBXN2A, UBXN4, UBXN1, NSFL1C, UBXN10, UBXN8 -> Domain present in ubiquitin-regulatory proteins
RNF170, FAM8A1, AUP1, RNF138, GPAT4, UBE2G2 -> Mixed, incl. ER ubiquitin ligase complex, and Zinc finger C2HC RNF-type
MARCHF4, UBE2QL1, MARCHF6, C1QTNF12, DSPP -> Gene expression involved in extracellular matrix organization, and The RING-variant domain is a C4HC3 zinc-finger like motif found in a number of cellular and viral proteins. Some of these proteins have been shown both in vivo and in vitro to have ubiquitin E3 ligase activity.
TTC3, SGTA, MRPL37, GET3, CAMLG, DCDC1-2, DCDC1, TTC33, DHRS2, RNF126, CYB5D1, SGTB, CCDC97, GSAP, ENSCJAP00000055029, SERP1, ENSCJAP00000057958, IER5L, SERP2, ENSCJAP00000072023, BAG6, UBL4B, GET4, ENSCJAP00000078515, GET1 -> Insertion of tail-anchored proteins into the endoplasmic reticulum membrane, and Doublecortin domain-containing protein 1
TTC3, SGTA, MRPL37, GET3, CAMLG, TTC33, DHRS2, RNF126, SGTB, CCDC97, ENSCJAP00000055029, IER5L, SERP2, BAG6, UBL4B, GET4, ENSCJAP00000078515, GET1 -> Mixed, incl. ER membrane insertion complex, and GET complex
SGTA, GET3, CAMLG, RNF126, SGTB, ENSCJAP00000055029, IER5L, BAG6, UBL4B, GET4, ENSCJAP00000078515, GET1 -> ER membrane insertion complex, and GET complex
SGTA, RNF126, ENSCJAP00000055029, BAG6, UBL4B, GET4 -> BAT3 complex, and SGT family
ANKRD37, TMEM183A, PPM1K, NEK8, STAMBP, NPAP1, PPIA-2, ANKRD31, HSF2BP, PPP4R1, RNF13 -> Mostly uncharacterized, incl. USP8 dimerisation domain, and Transmembrane protein 183
TMEM183A, STAMBP, NPAP1, HSF2BP, RNF13 -> Mixed, incl. USP8 dimerisation domain, and Transmembrane protein 183
RIF1, ATAD2B, IBTK, ALX4, SHLD2, SBNO1, SPATA25, CHAMP1, N4BP2, LOC100389422, IRAK1BP1, PHIP -> Mixed, incl. Telomere maintenance in response to DNA damage, and Sister chromatid biorientation
